EMBL GEMs Stenotrophomonas panacihumi JCM 16536: genome-scale metabolic model of Stenotrophomonas panacihumi JCM 16536
Built automatically with CarveMe from the RefSeq genome (Machado et al. 2018, PMID 30192979).

The model has 1668 reactions, 1177 metabolites and 746 genes. Metabolites by compartment: cytosol 810, periplasm 213, extracellular space 154.
The model file names no subsystems; reactions are grouped by the subsystem or pathway that their identifiers have in BiGG, VMH, KEGG or MetaCyc, so a group may be only a fragment of its pathway.

Subsystems (reactions, genes):
- Glycerophospholipid metabolism: 160, 16
- Exchange and demand reactions: 155, 0
- Transport, Inner Membrane: 133, 47
- Cofactor and Prosthetic Group Biosynthesis: 122, 106
- Cell Envelope Biosynthesis: 116, 45
- Alternate Carbon Metabolism: 86, 61
- Nucleotide Salvage Pathway: 83, 51
- Transport, Outer Membrane Porin: 75, 6
- Membrane Lipid Metabolism: 59, 31
- Transport: 55, 37
- Transport, extracellular: 34, 23
- Arginine and proline metabolism: 30, 23
- Inorganic Ion Transport and Metabolism: 29, 26
- Transport, Outer Membrane: 25, 18
- Murein Recycling: 23, 16
- Purine and Pyrimidine Biosynthesis: 23, 24
- Lipopolysaccharide Biosynthesis / Recycling: 23, 15
- Oxidative Phosphorylation: 22, 38
- Tyrosine, Tryptophan, and Phenylalanine Metabolism: 19, 19
- Reactions with no subsystem: 18, 10
- Glycolysis / Gluconeogenesis: 17, 21
- Lysine metabolism: 16, 8
- Histidine metabolism: 16, 15
- Valine, leucine, and isoleucine metabolism: 15, 8
- Methionine Metabolism: 14, 13
- Pentose phosphate pathway: 14, 13
- Folate Metabolism: 13, 14
- Threonine and Lysine Metabolism: 12, 14
- Murein Biosynthesis: 12, 8
- Pyruvate metabolism: 11, 11
- Citric Acid Cycle: 11, 15
- Cysteine Metabolism: 11, 15
- PHAs Metabolism: 10, 1
- Tyrosine metabolism: 8, 7
- Glycine and Serine Metabolism: 8, 10
- Nitrogen metabolism: 7, 5
- Alanine and Aspartate Metabolism: 7, 10
- Lipids: 6, 3
- Vitamins and Cofactor Biosynthesis: 6, 4
- Amino acids and related molecules: 6, 4
- Aromatic Compound degradation: 6, 1
- Aromatic Compounds Degradation, B Ketoadipate pathway: 6, 3
- Anaplerotic Reactions: 6, 6
- Methylglyoxal Metabolism: 5, 8
- Glutamate metabolism: 5, 7
- Redox Metabolism: 4, 2
- Valine, leucine and isoleucine degradation: 4, 3
- Energy Metabolism: 4, 2
- Xylan Metabolism: 4, 4
- NAD Metabolism: 4, 3
- 4 hydroxyphenylacetate catabolism: 3, 3
- Fatty Acid Degradation: 3, 4
- Starch and sucrose metabolism: 3, 4
- Fatty Acid Metabolism: 3, 2
- Folate biosynthesis: 3, 1
- Fatty acid activation: 3, 2
- Galactose metabolism: 3, 1
- Glucan Metabolism: 3, 1
- Glycine, serine, alanine, and threonine metabolism: 3, 4
- Glyoxylate Metabolism: 3, 2
- Mannan Metabolism: 3, 1
- Nucleotides and nucleic acids: 2, 0
- Nucleotide Metabolism: 2, 2
- Nucleotides: 2, 3
- Purine synthesis: 2, 1
- TCA cycle: 2, 2
- Glycerolipid metabolism: 2, 2
- Alternate Carbon and Nitrogen source, Amines and Polyamines Metabolism: 2, 1
- Cellulose Metabolism: 2, 2
- Other Amino Acid Metabolism: 2, 2
- Pyrimidine metabolism: 2, 2
- Riboflavin metabolism: 2, 3
- Terpenoid backbone biosynthesis: 2, 2
- Central Metabolism: 2, 3
- Carbohydrates and related molecules: 2, 1
- Channel-type facilitator: 2, 4
- Sugar Metabolism: 2, 1
- Membrane bioenergetics: 2, 1
- Biomass and maintenance functions: 2, 3
- Amino Acid Metabolism: 2, 1
- Gluconeogenesis: 2, 2
- Respiration: 2, 2
- Pentose and glucuronate interconversions: 2, 1
- 1 2 Propanediol Catabolism: 1, 0
- Thiamine metabolism: 1, 0
- IMP Biosynthesis: 1, 2
- Ubiquinone Biosynthesis: 1, 1
- Urea cycle/amino group metabolism: 1, 1
- Glycine, serine and threonine metabolism: 1, 1
- Purine metabolism: 1, 0
- Tetrahydrobiopterin: 1, 1
- Glycolysis: 1, 2
- DGLU transport: 1, 0
- Glyoxylate and dicarboxylate metabolism: 1, 1
- Glutathione metabolism: 1, 3
- Butanoate metabolism: 1, 1
- Citrate cycle (TCA cycle): 1, 1
- Polyprenyl Metabolism: 1, 1
- Propanoate metabolism: 1, 1
- Other: 1, 0
- Nitrite metabolism: 1, 1
- Photorespiration/Glyoxylate Degredation: 1, 2
- Aromatic Acid Breakdown: 1, 1
- Homogentisate Pathway: 1, 1
- Vitamin B6 metabolism: 1, 2
- Alternate Carbon source: 1, 0
- Fructose and mannose metabolism: 1, 0
- Secondary transporters: 1, 1
- Alanine, aspartate and glutamate metabolism: 1, 0
- Oxidoreduction of electron transfer metabolites: 1, 0
- SUCC transport: 1, 1
- SUC transport: 1, 0
- Cofactor and Prosthetic Group Metabolism: 1, 4
- Sulfur metabolism: 1, 0
- UREA CYCLE: 1, 0
- Aromatic Compounds Degradation, Toluene Pathway: 1, 0

Biomass reaction Biomass reaction: 0.000215957 10-Formyltetrahydrofolate + 0.497466 L-Alanine + 0.000215957 S-Adenosyl-L-methionine + 0.286451 L-Arginine + 0.233442 L-Asparagine + 0.233442 L-Aspartate + 52.4155 ATP + 0.00504062 Calcium + 0.00504062 Chloride + 0.000557809 Coenzyme A + 9.68419e-05 Co2+ + 0.129292 CTP + 0.000686609 Cu2+ + 0.0886878 L-Cysteine + 0.0253397 DATP + 0.0261638 DCTP + 0.0261638 DGTP + 0.0253397 DTTP + 0.000215957 Flavin adenine dinucleotide oxidized + 0.00650293 Fe2+ + 0.00756142 Fe3+ + 0.254849 L-Glutamine + 0.254849 L-Glutamate + 0.59329 Glycine + 0.208303 GTP + 47.0666 H2O + 0.0917461 L-Histidine + 0.281354 L-Isoleucine + 0.189029 Potassium + 0.436303 L-Leucine + 0.332324 L-Lysine + 0.148832 L-Methionine + 0.00840103 Magnesium + 0.000215957 5,10-Methylenetetrahydrofolate + 0.000669178 Mn2+ + 9.68419e-05 Menaquinol 8 + 0.00177318 Nicotinamide adenine dinucleotide + 0.000432883 Nicotinamide adenine dinucleotide phosphate + 0.179414 L-Phenylalanine + 0.214074 L-Proline + 0.000215957 Pyridoxal 5'-phosphate + 0.000215957 Riboflavin + 0.208977 L-Serine + 0.004201 Sulfate + 0.000215957 5,6,7,8-Tetrahydrofolate + 0.000215957 Thiamine diphosphate + 0.245675 L-Threonine + 0.0550478 L-Tryptophan + 0.133541 L-Tyrosine + 0.0968419 Undecaprenyl-diphospho-N-acetylmuramoyl-(N-acetylglucosamine)-L-ala-D-glu-meso-2,6-diaminopimeloyl-D-ala-D-ala + 0.139553 UTP + 0.409798 L-Valine + 0.000330231 Zinc => 52.2462 ADP + 52.2462 H+ + 52.242 Phosphate + 0.749462 Diphosphate